4 hydroxyphenylacetate catabolism in Paenibacillus wynnii DSM 18334
Subsystem of EMBL GEMs Paenibacillus wynnii DSM 18334, a genome-scale metabolic model of Paenibacillus wynnii DSM 18334. It holds 4 reactions and 2 genes.
The model file names no subsystems; reactions are grouped by the subsystem or pathway that their identifiers have in BiGG, VMH, KEGG or MetaCyc, so a group may be only a fragment of its pathway.

- H2O + 2-Hydroxyhepta-2-4-dienedioate -> 4-Hydroxy-2-ketopimelate in the cytosol. 2hh24dd hydratase, no gene assigned.
- 4-Hydroxy-2-ketopimelate -> Pyruvate + Succinic semialdehyde in the cytosol. 4h2kpi Lyase (EC 4.1.2.52), encoded by WP_036653227.1.
- 5-Carboxymethyl-2-hydroxymuconate -> 5-Carboxy-2-oxohept-3-enedioate in the cytosol. 5 carboxymethyl 2 hydroxymuconate delta isomerase (EC 5.3.3.10), encoded by WP_084146978.1.
- O2 + 3-4-Dihydroxyphenylacetate -> H+ + 2-Hydroxy-5-carboxymethylmuconate-Semialdehyde in the cytosol. 3 4 dihydroxyphenylacetate 2 3 dioxygenase (EC 1.13.11.15), no gene assigned.